Organism: Thermococcus chitonophagus. Proteins placed by automatic annotation (unreviewed entries).

Sub-pathway: L-seryl-tRNA(Sec) from L-serine and tRNA(Sec)
Step 1 of 1: serine--tRNA ligase (EC 6.1.1.11). Genes: serS (A3L04_06785, A0A170SP37)
  tRNA(Ser) + L-serine + ATP = L-seryl-tRNA(Ser) + AMP + diphosphate + H(+) [RHEA:12292]
  tRNA(Sec) + L-serine + ATP = L-seryl-tRNA(Sec) + AMP + diphosphate + H(+) [RHEA:42580]

Pathway: selenocysteinyl-tRNA(Sec) biosynthesis (aminoacyl-trna biosynthesis) in Thermococcus chitonophagus.
